One subsystem of EMBL GEMs Desulfurobacterium indicum K6013, a genome-scale metabolic model of Desulfurobacterium indicum K6013: 6 reactions and 5 genes.
The model file names no subsystems; reactions are grouped by the subsystem or pathway that their identifiers have in BiGG, VMH, KEGG or MetaCyc, so a group may be only a fragment of its pathway.

reaction | equation | compartment | EC | gene rule | PMID
3  nucleotidase  3  AMP | H2O + 3'-AMP -> Adenosine + Phosphate | cytosol | 3.1.3.6 | WP_076712283.1 | -
3  nucleotidase  3  UMP | H2O + 3'-UMP -> Phosphate + Uridine | cytosol | 3.1.3.6 | WP_076712283.1 | -
3  nucleotidase  3  cMP | H2O + 3'-cmp -> Cytidine + Phosphate | cytosol | 3.1.3.6 | WP_076712283.1 | -
3  nucleotidase  guanosine 3  phosphate | H2O + 3'-GMP -> Guanosine + Phosphate | cytosol | 3.1.3.6 | WP_076712283.1 | -
Phosphoribosylformylglycinamidine synthase | ATP + N2-Formyl-N1-(5-phospho-D-ribosyl)glycinamide + L-Glutamine + H2O -> ADP + 2-(Formamido)-N1-(5-phospho-D-ribosyl)acetamidine + L-Glutamate + 2 H+ + Phosphate | cytosol | 6.3.5.3 | WP_076712868.1 and WP_076712869.1 and WP_076712885.1 | -
Phosphoribosylaminoimidazole synthetase | ATP + 2-(Formamido)-N1-(5-phospho-D-ribosyl)acetamidine -> ADP + 5-amino-1-(5-phospho-D-ribosyl)imidazole + H+ + Phosphate | cytosol | 6.3.3.1 | WP_076713383.1 | -

Genes: WP_076712283.1, WP_076713383.1, WP_076712868.1, WP_076712869.1, WP_076712885.1

Subsystem: Nucleotides and nucleic acids